Pathway: Quorum sensing - Pseudomonas monteilii SB3078
KEGG pathway pmon02024
Organism: Pseudomonas monteilii SB3078 (Prokaryotes > Bacteria > other Gammaproteobacteria > Pseudomonas)
The steps and any description are KEGG's general ones. This genome's genes are matched to them by orthology.
Class: Cellular Processes > Cellular community - prokaryotes

Quorum sensing (QS) is a regulatory system that allows bacteria to share information about cell density and adjust gene expression accordingly. All QS bacteria produce and release chemical signal molecules called autoinducers (AIs) that increase in concentration as a function of cell density. The most commonly studied AIs belong to one of the following three categories: acylated homoserine lactones, also referred to as AI-1, used by Gram-negative bacteria; peptide signals, used by Gram-positive bacteria; and AI-2, used by both Gram-negative and Gram-positive bacteria. QS can be divided into at least 4 steps: production of AIs by the bacterial cell; release of AIs, either actively or passively, into the surrounding environment; recognition of AIs by specific receptors; and leading to changes in gene regulation once they exceed a threshold concentration. The processes controlled by QS include virulence, competence, conjugation, antibiotic production, motility, sporulation, and biofilm formation.

[Interactions and regulation (reference wiring, genes placed by orthology)]
* X969_08940 [qseC]/X969_17310 [qseC] activates X969_08935 [qseB]/X969_17315 [qseB] and X969_17010 [kdpE] by phosphorylation.
* X969_00495 [crp] induces expression of X969_26645 [zur].

[Genes]
* X969_23395: RNA chaperone Hfq [K03666]
* X969_00460: anthranilate synthase subunit I [K01657; EC 4.1.3.27]
* X969_00475: anthranilate synthase subunit II [K01658; EC 4.1.3.27]
* X969_07490: phospho-2-dehydro-3-deoxyheptonate aldolase [K01626; EC 2.5.1.54]
* X969_12500: phospho-2-dehydro-3-deoxyheptonate aldolase [K01626; EC 2.5.1.54]
* X969_05470: phospho-2-dehydro-3-deoxyheptonate aldolase [K01626; EC 2.5.1.54]
* X969_08940: sensor histidine kinase [K07645; EC 2.7.13.3]
* X969_17310: sensor histidine kinase [K07645; EC 2.7.13.3]
* X969_08935: transcriptional regulator [K07666]
* X969_17315: transcriptional regulator [K07666]
* X969_17010: Fis family transcriptional regulator [K07667]
* X969_22450: antibiotic biosynthesis monooxygenase [K11530; EC 5.3.1.32]
* X969_18545: conjugal transfer protein TrbB [K20527; EC 7.4.2.8]
* X969_18540: conjugal transfer protein TrbC [K20528]
* X969_18535: conjugal transfer protein TrbD [K20529]
* X969_18530: conjugal transfer protein TrbE [K20530; EC 7.4.2.8]
* X969_00255: conjugal transfer protein TrbJ [K20266]
* X969_18525: conjugal transfer protein TrbJ [K20266]
* X969_18515: conjugal transfer protein TrbL [K07344]
* X969_18510: conjugal transfer protein TrbF [K20531]
* X969_18505: conjugative transfer protein TrbG [K20532]
* X969_18500: conjugative transfer protein TrbI [K20533]
* X969_03850: spermidine/putrescine ABC transporter substrate-binding protein [K02055]
* X969_09090: spermidine/putrescine ABC transporter substrate-binding protein [K02055]
* X969_11750: spermidine/putrescine ABC transporter substrate-binding protein [K02055]
* X969_04765: ABC transporter substrate-binding protein [K02055]
* X969_00435: spermidine/putrescine ABC transporter substrate-binding protein [K02055]
* X969_15780: ABC transporter substrate-binding protein [K02055]
* X969_03835: spermidine/putrescine ABC transporter permease [K02053]
* X969_09110: ABC transporter permease [K02053]
* X969_04750: ABC transporter permease [K02053]
* X969_00445: polyamine ABC transporter permease [K02053]
* X969_15790: polyamine ABC transporter permease [K02053]
* X969_03840: spermidine/putrescine ABC transporter permease [K02054]
* X969_09115: ABC transporter permease [K02054]
* X969_04755: ABC transporter permease [K02054]
* X969_00440: polyamine ABC transporter substrate-binding protein [K02054]
* X969_15785: ABC transporter permease [K02054]
* X969_03845: polyamine ABC transporter ATP-binding protein [K02052]
* X969_09120: spermidine/putrescine ABC transporter ATPase [K02052]
* X969_04745: spermidine/putrescine ABC transporter ATP-binding protein [K02052]
* X969_00430: spermidine/putrescine ABC transporter ATP-binding protein [K02052]
* X969_15795: ABC transporter [K02052]
* X969_20235: amino acid ABC transporter substrate-binding protein [K01999]
* X969_23245: ABC transporter [K01999]
* X969_20240: branched-chain amino acid transporter permease subunit LivH [K01997]
* X969_23240: branched-chain amino acid transporter permease subunit LivH [K01997]
* livM (X969_20245): leucine/isoleucine/valine transporter permease subunit [K01998]
* X969_23235: branched-chain amino acid ABC transporter permease [K01998]
* livG (X969_20250): amino acid ABC transporter ATP-binding protein [K01995]
* livG (X969_23230): amino acid ABC transporter ATP-binding protein [K01995]
* X969_20255: amino acid ABC transporter ATPase [K01996]
* X969_23225: amino acid ABC transporter ATPase [K01996]
* X969_19005: long-chain fatty acid--CoA ligase [K01897; EC 6.2.1.3]
* X969_19010: long-chain fatty acid--CoA ligase [K01897; EC 6.2.1.3]
* X969_00495: transcriptional regulator [K10914]
* X969_26645: Fur family transcriptional regulator [K09823]
* X969_01040: GTP cyclohydrolase [K01497; EC 3.5.4.25]
* ribD (X969_01000): diaminohydroxyphosphoribosylaminopyrimidine deaminase [K11752; EC 3.5.4.26, 1.1.1.193]
* X969_14910: membrane protein [K09936]
* X969_21015: multidrug transporter [K18139]
* X969_10990: multidrug transporter [K18139]
* X969_17275: RND transporter [K18139]
* X969_26010: insertase [K03217]
* X969_10205: thermitase [K14645; EC 3.4.21.-]
* X969_00620: preprotein translocase subunit SecE [K03073]
* X969_22505: preprotein translocase subunit SecG [K03075]
* secY (X969_00785): preprotein translocase subunit SecY [K03076]
* X969_02745: preprotein translocase subunit YajC [K03210]
* secA (X969_21405): preprotein translocase subunit SecA [K03070; EC 7.4.2.8]
* X969_24470: cell division protein FtsY [K03110]
* X969_24180: preprotein translocase subunit SecB [K03071]
* X969_03720: signal recognition particle protein Srp54 [K03106; EC 3.6.5.4]
